Organism: Aphanomyces invadans. Proteins placed by automatic annotation (unreviewed entries).

Member: cytochrome-c oxidase (EC 7.1.1.9). Genes: cox1 (A0A1I9Q6F9)
  4 Fe(II)-[cytochrome c] + O2 + 8 H(+)(in) = 4 Fe(III)-[cytochrome c] + 2 H2O + 4 H(+)(out) [RHEA:11436]

Pathway: oxidative phosphorylation (energy metabolism) in Aphanomyces invadans.
